Regulon: maker-scaffold01109-augustus-gene-0.18 targets (part 9 of 33)
Species: Castanea mollissima
Database: PlantRegMap

Genes with the motif in their promoter, continued:
g14445, g14447, g14448, g14450, g14453, g14457, g14458, g14459, g14460, g14462, g14463, g14465, g14467, g14473, g14474, g14475, g14478, g14482, g14485, g14486, g14487, g14488, g14489, g14493, g14495,
g14496, g14504, g14506, g14508, g14509, g1451, g14510, g14511, g14513, g14514, g14526, g14527, g14528, g14529, g1453, g14531, g14532, g14533, g14534, g14536, g14537, g14538, g14539, g1454, g14546,
g14547, g14549, g14550, g14551, g14554, g14556, g14557, g14564, g14567, g14573, g14576, g14581, g1459, g14591, g14592, g14594, g14595, g14597, g14598, g14599, g146, g1460, g14600, g14601, g14602,
g14606, g14613, g14617, g14620, g14621, g14626, g14631, g14632, g14634, g14635, g14637, g1464, g14640, g14641, g14645, g1465, g14652, g14655, g14657, g14658, g1466, g14666, g14667, g14668, g14669,
g14671, g14673, g14674, g1468, g14680, g14685, g14688, g14694, g1470, g14700, g14704, g14705, g14706, g14708, g14709, g14712, g14713, g1472, g14720, g14721, g14727, g14728, g14730, g14731, g14736,
g14738, g14740, g14741, g14742, g14743, g14746, g14749, g14756, g14757, g14758, g1476, g14760, g14768, g14770, g14772, g14779, g14780, g14781, g14784, g14787, g14789, g1479, g14790, g14791, g14792,
g1480, g14800, g14803, g14804, g14808, g1481, g14812, g14815, g14816, g14817, g14819, g14824, g14829, g14834, g14838, g14839, g1484, g14840, g14841, g14843, g14844, g14845, g14847, g14849, g1485,
g14850, g14855, g14857, g14860, g14866, g14867, g14868, g14869, g14871, g14875, g14877, g14879, g1488, g14883, g14886, g14889, g14893, g14894, g14898, g14899, g14902, g14907, g14908, g14909, g1491,
g14910, g14912, g14913, g14915, g14916, g14917, g14918, g14921, g14930, g14932, g14935, g14936, g14947, g14948, g1495, g14957, g14958, g14960, g14967, g1497, g14971, g14976, g14977, g1498, g14983,
g14984, g14987, g1499, g14995, g14999, g1500, g15002, g15006, g15007, g15010, g15011, g15015, g15016, g15017, g15023, g15026, g15028, g15029, g15030, g15031, g15033, g15034, g1504, g15040, g15041,
g15042, g15047, g15048, g15051, g15053, g15060, g15061, g15064, g15066, g15068, g15072, g15073, g15074, g15076, g15077, g15081, g15083, g15085, g15087, g15088, g15093, g1510, g15106, g15107, g15109,
g1511, g15110, g15111, g15116, g1512, g15121, g15122, g15123, g15124, g15125, g15129, g1513, g15132, g15133, g15137, g15138, g15139, g1514, g15140, g15142, g15146, g15147, g15148, g1515, g15150,
g15156, g15159, g1516, g15161, g15162, g15165, g15166, g15168, g1517, g15171, g15173, g15174, g15176, g15179, g15181, g15184, g15185, g15186, g15187, g15192, g15204, g15209, g15210, g15211, g15214,
g15216, g15219, g15224, g15227, g15228, g15229, g1523, g15230, g15231, g15233, g15234, g15235, g15238, g15239, g15240, g15242, g15246, g15247, g15248, g15251, g15253, g15256, g15265, g15269, g15271,
g15274, g15275, g15276, g15278, g1528, g15281, g15282, g15283, g15284, g1529, g15290, g15291, g15292, g15293, g15295, g15296, g15299, g15300, g15301, g15303, g15317, g15319, g1532, g15320, g15321,
g15323, g15327, g15328, g1533, g15333, g15335, g15338, g15339, g1534, g15351, g15352, g15356, g15357, g15358, g15361, g15364, g15367, g15368, g15369, g1537, g15375, g15379, g1538, g15380, g15381,
g15383, g15385, g15386, g15387, g15389, g1539, g1540, g15400, g15402, g15404, g15407, g15409, g1541, g15410, g15411, g15414, g15418, g1542, g15421, g15422, g15426, g1543, g15430, g15433, g15435,
g15436, g15437, g15438, g15439, g1544, g15441, g15442, g15443, g15449, g1545, g15450, g15453, g15454, g15455, g15460, g15468, g15469, g15470, g15476, g1548, g15483, g15484, g15485, g15487, g15488,
g15489, g1549, g15490, g15491, g15493, g15495, g15498, g15500, g15505, g15506, g15507, g1551, g15516, g15517, g15519, g1552, g15533, g15534, g15536, g15537, g15541, g15543, g15544, g15545, g15546,
g15547, g15553, g15558, g1556, g15564, g15565, g15566, g15567, g15569, g1557, g15571, g15576, g15580, g15582, g15588, g15589, g15595, g156, g1560, g15600, g15602, g15605, g15607, g15608, g15609,
g15610, g15616, g15617, g15626, g15627, g15628, g1563, g15630, g15632, g15633, g15634, g1564, g15642, g15643, g15644, g15646, g15648, g15649, g1565, g15650, g15651, g1566, g15660, g15661, g15662,
g15671, g15676, g15679, g15680, g15681, g15685, g15686, g15687, g15688, g15689, g15690, g15691, g15692, g15695, g15697, g15699, g157, g1570, g15704, g15708, g15709, g15712, g15713, g15715, g15716,
g15717, g15719, g15720, g15722, g15725, g15729, g15734, g15735, g15736, g15737, g15738, g1574, g15741, g15745, g15746, g15749, g15750, g15753, g15760, g15762, g15765, g15768, g1577, g15770, g15772,
g15774, g15781, g15783, g15784, g15786, g15787, g15789, g15791, g15792, g15793, g15794, g15798, g158, g15800, g15802, g15803, g15804, g15806, g15807, g15809, g1581, g15811, g15814, g15819, g1582,
g15820, g15822, g15824, g15825, g15826, g15830, g15832, g15833, g15835, g15836, g15839, g1584, g15841, g15846, g1585, g15851, g15856, g15859, g15861, g15863, g15864, g15869, g15873, g15874, g1588,
g15884, g15892, g15896, g15897, g15898, g159, g15900, g15901, g15903, g15906, g15907, g15909, g1591, g15911, g15913, g15915, g15916, g15917, g15919, g1592, g15921, g15924, g1593, g15932, g15936,
g15937, g15938, g15939, g15941, g15944, g15946, g15948, g15951, g15955, g15958, g15960, g15962, g15965, g15967, g15969, g15970, g15972, g15973, g15974, g15976, g15978, g1598, g15983, g15984, g15987,
g15988, g15990, g15991, g15995, g15996, g16, g1600, g16000, g16003, g16005, g16006, g16008, g16009, g1601, g16013, g16015, g16022, g16028, g1603, g16036, g16037, g16039, g1604, g16042, g16043,
g1605, g16055, g16056, g16060, g16062, g16063, g16064, g16065, g16068, g16069, g1607, g16070, g16071, g16072, g16073, g16075, g16078, g16081, g16082, g16084, g16086, g16087, g16089, g16091, g16097,
g16099, g161, g1610, g16100, g16104, g1611, g16111, g16115, g16116, g16120, g16123, g16124, g16129, g16130, g16135, g16137, g16139, g1614, g16142, g16144, g16149, g16150, g16152, g16153, g16154,
g16158, g16159, g16160, g16161, g16163, g16166, g16168, g16171, g16173, g16175, g16176, g16180, g16181, g16182, g16185, g16187, g16188, g16192, g16193, g16194, g16196, g162, g16200, g16202, g16203,
g16205, g16206, g16211, g16212, g16213, g16214, g16215, g16217, g16222, g1623, g16230, g16231, g16233, g16234, g16242, g16243, g16245, g16248, g16249, g16258, g1626, g16260, g16264, g16266, g16269,
g1627, g16270, g16273, g16277, g1628, g16281, g16282, g16283, g16287, g16289, g1629, g16290, g16292, g16294, g16295, g16297, g16298, g163, g1630, g16300, g16302, g16303, g16307, g16309, g16310,
g16311, g16312, g16315, g16317, g1632, g16322, g16325, g16326, g16329, g16333, g16335, g16336, g16338, g16340, g16341, g16342, g16346, g16349, g16351, g16352, g16353, g16360, g16364, g16365, g16369,
g16370, g16378, g16380, g16381, g16383, g16385, g16386, g16387, g16388, g16391, g16393, g16394, g16396, g16398, g164, g16403, g16404, g16406, g16408, g16412, g16414, g16418, g16419, g1642, g16420,
g16428, g16429, g16438, g16440, g16441, g16446, g16447, g16448, g16449, g16450, g16453, g16454, g16457, g16465, g16466, g16468, g16471, g16475, g16477, g16478, g16481, g16483, g16485, g16486, g16489,
g1649, g16490, g16495, g16496, g16498, g16500, g16501, g16502, g16504, g16505, g16508, g1651, g16510, g16517, g16518, g16522, g16523, g16524, g16525, g1653, g16532, g16538, g1654, g16542, g16543,
g16544, g16546, g16547, g16548, g16552, g16555, g16557, g16561, g16564, g16566, g16568, g1657, g1658, g16584, g16585, g16590, g16592, g16593, g16597, g16598, g16599, g1660, g16602, g16603, g16604,
g16608, g1661, g16610, g16613, g16614, g16618, g16619, g16620, g16621, g16623, g16624, g16628, g16631, g16634, g16635, g16641, g16643, g16644, g16646, g16648, g16653, g16654, g16656, g16657, g16659,
g16660, g16669, g1667, g16672, g16674, g16675, g16676, g16677, g16682, g16683, g16684, g16686, g16695, g16700, g16701, g16707, g1671, g16711, g16715, g16716, g16721, g16726, g16728, g16730, g16732,
g16736, g16741, g16744, g16746, g16749, g16750, g16752, g16755, g16758, g1676, g16768, g16772, g16775, g16776, g16777, g16778, g16779, g1678, g16782, g16785, g16786, g16788, g16791, g16795, g16796,
g168, g1680, g16803, g16806, g16807, g1681, g16811, g16812, g16816, g16818, g16819, g1682, g16824, g16825, g16826, g1683, g16830, g16839, g1684, g16842, g16844, g16846, g1685, g16850, g16851,
g16852, g16855, g16857, g16859, g16860, g16867, g1687, g16871, g16872, g16875, g16877, g16878, g1688, g16881, g16882, g16887, g16888, g16899, g169, g16902, g16904, g16906, g16908, g16909, g16910,
g16911, g16919, g16923, g16924, g16926, g16927, g16931, g16933, g16935, g16937, g16939, g16940, g16941, g16942, g16946, g16948, g1695, g16951, g16952, g16953, g16954, g16955, g16956, g16959, g16967,
g1697, g16977, g16983, g16991, g16992, g16993, g16994, g16995, g16999, g17003, g17004, g17005, g17008, g17010, g17013, g17016, g1702, g17020, g17022, g17027, g1703, g17042, g17044, g17045, g17046,
g17047, g17049, g17050, g17054, g17055, g17058, g17059, g17063, g17070, g17074, g17075, g17076, g17077, g17079, g17081, g17082, g17083, g17084, g17086, g17094, g17096, g171, g17100, g17102, g17103,
g17104, g17105, g17108, g17112, g17113, g17114, g17115, g17122, g17127, g1713, g17133, g17135, g17136, g17137, g1714, g17142, g17143, g17150, g17151, g17152, g17153, g17154, g1716, g17162, g17166,
g17167, g1717, g17170, g17171, g17174, g17177, g17179, g17180, g17183, g17187, g17188, g17189, g17194, g17195, g17196, g17197, g17198, g1720, g17200, g17201, g17202, g17205, g17206, g17210, g17212,
g17213, g17215, g17216, g17220, g17225, g17227, g17228, g1724, g17243, g17244, g17251, g17252, g17253, g17254, g17258, g17259, g1726, g17260, g17264, g17265, g17269, g1727, g17270, g17272, g17274,
g17277, g17278, g17282, g17286, g17287, g17288, g17290, g17291, g17293, g17299, g1730, g17302, g17303, g17305, g17306, g17314, g17315, g17319, g1732, g17322, g17327, g17328, g17329, g1733, g17331,
g17336, g17337, g17338, g17349, g17355, g1736, g17362, g17364, g17366, g17371, g17374, g17376, g17377, g17380, g17383, g17384, g17385, g17387, g17388, g1739, g17393, g17398, g17399, g17400, g17406,
g17408, g17409, g17412, g17413, g17414, g17415, g17416, g17419, g1742, g17420, g17422, g17425, g17426, g17429, g1743, g17430, g17435, g17436, g17438, g17439, g1744, g17445, g17449, g17453, g17454,
g17455, g17456, g17457, g17459, g17460, g17462, g17465, g17467, g17468, g17469, g17475, g17479, g17482, g1749, g17491, g17492, g17493, g17494, g17497, g17498, g175, g1750, g17500, g17501, g17502,
g17503, g17504, g17508, g17509, g17514, g17516, g17517, g17518, g1752, g17522, g17523, g17529, g17531, g17533, g17535, g17536, g17537, g17538, g17539, g17544, g17546, g17547, g17548, g1755, g17550,
g17553, g17562, g17563, g17564, g17567, g17568, g17569, g17570, g17571, g17575, g17576, g17577, g17580, g17581, g17597, g17599, g176, g17600, g17601, g17605, g17607, g17609, g1761, g17616, g17617,
g17618, g17619, g17621, g17628, g17629, g17630, g17633, g1764, g17640, g17645, g17646, g17647, g17649, g1765, g17653, g17655, g17657, g17660, g17662, g17663, g17665, g17666, g17668, g17672, g17675,
g1768, g17681, g17683, g17684, g17685, g17686, g17689, g1769, g17692, g17693, g17695, g17699, g177, g1770, g17703, g17708, g1771, g17711, g17713, g17716, g17717, g17718, g17719, g17721, g17722,
g17723, g17724, g17725, g17727, g17728, g17730, g17731, g17735, g17736, g17737, g17741, g17745, g17746, g17747, g17748, g1776, g17773, g17777, g17778, g17780, g17784, g17785, g17786, g17787, g17790,
g17791, g17792, g17793, g17796, g17797, g17799, g17806, g17807, g17808, g17809, g1781, g17811, g17813, g17815, g17819, g17820, g17824, g17825, g17830, g17831, g17833, g17837, g1784, g17840, g17841,
g17842, g17844, g17847, g1785, g17850, g17851, g17853, g17859, g17860, g17862, g17864, g17868, g17869, g17871, g17874, g17876, g17878, g17883, g17886, g17887, g17889, g1789, g17890, g17892, g17893,
g17896, g17899, g17900, g17901, g17902, g17903, g17905, g17907, g1791, g17911, g17912, g17917, g1792, g17928, g17935, g17937, g17938, g17939, g17946, g17949, g1795, g17951, g17955, g17956, g1796,
g17963, g17964, g17965, g17967, g17969, g1797, g17970, g17976, g17978, g17979, g1798, g17982, g17983, g17984, g17985, g17987, g17988, g17989, g17990, g17992, g17993, g17994, g17995, g17996, g17999,
g18, g180, g1800, g18002, g18003, g18004, g1801, g18011, g18015, g18016, g18017, g18026, g18027, g18028, g18030, g18035, g18036, g18037, g18039, g18043, g18045, g18047, g18048, g18049, g18050,
g18053, g18054, g18055, g18056, g18059, g1806, g18065, g18071, g18072, g18073, g18074, g18077, g1808, g18082, g18083, g18085, g18092, g18093, g18096, g18097, g18098, g18100, g18102, g18105, g18108,
g18109, g1811, g18113, g18114, g18115, g18116, g18117, g18119, g18120, g18121, g18122, g18125, g18126, g18128, g18129, g1813, g18133, g18136, g18139, g18142, g18144, g18152, g18154, g18155, g18156,
g18157, g18161, g18162, g18164, g18165, g18167, g18168, g18169, g18174, g18175, g18176, g1818, g18181, g18188, g18189, g18192, g18196, g18197, g18198, g18199, g18200, g18202, g18203, g18204, g18206,
g18209, g18213, g18214, g18215, g18219, g18221, g18225, g18232, g18233, g18235, g18236, g18237, g18238, g18239, g1824, g18241, g18243, g18247, g18249, g1825, g18258, g18264, g18271, g18274, g18276,
g18278, g18279, g1828, g18280, g18283, g18286, g18287, g18289, g18291, g18294, g18295, g18297, g18303, g18304, g18305, g18306, g18307, g18309, g1831, g18311, g18312, g18313, g18314, g18316, g18319,
g18325, g18326, g18328, g1833, g18330, g18332, g18334, g1834, g18349, g18351, g18352, g18353, g18355, g18357, g18358, g18363, g18364, g18365, g18366, g18367, g18370, g18374, g18380, g18382, g18383,
g18384, g18386, g18387, g18394, g18395, g18396, g18399, g184, g18402, g18411, g18412, g18415, g18416, g18419, g1842, g18423, g18425, g18426, g18427, g18428, g1843, g18431, g18433, g18435, g18438,
g18439, g18444, g18445, g18448, g18449, g18452, g18453, g18454, g18462, g18463, g18467, g18468, g18471, g18472, g18474, g18476, g18479, g18484, g18487, g1849, g18494, g18495, g18496, g18497, g185,
g18501, g18504, g18506, g18516, g18520, g18521, g18526, g18527, g18530, g18534, g18535, g18536, g18537, g18538, g1854, g18541, g18542, g18543, g18544, g18545, g18549, g1855, g18554, g18558, g18564,
g18565, g18567, g18570, g18571, g18575, g18576, g18579, g18580, g18582, g18584, g18585, g18586, g18587, g18590, g18591, g18592, g18593, g18594, g18599, g1860, g18606, g18607, g1862, g18621, g18623,
g18625, g18626, g18628, g18629, g1863, g18633, g18638, g18642, g18643, g18645, g18649, g18651, g18652, g18654, g18656, g1866, g18660, g18664, g18665, g18668, g18669, g1867, g18673, g18675, g18676,
g18677, g18678, g1868, g18683, g18685, g18686, g18687, g18690, g18693, g18696, g18697, g187, g1870, g18703, g18706, g18709, g1871, g18710, g18711, g18712, g18713, g18718, g18721, g18723, g18724,
g18725, g18726, g18728, g18734, g18743, g18745, g18747, g18750, g18752, g18754, g18759, g18763, g18765, g18766, g18768, g1877, g18774, g18776, g18777, g18778, g18779, g1878, g18780, g18782, g18783,
g18787, g18792, g18795, g18797, g18799, g18803, g18804, g18806, g18807, g18808, g18810, g18812, g18813, g18823, g18824, g1883, g18830, g18832, g18833, g18834, g18836, g18837, g18841, g18842, g18850,
g18852, g18854, g18856, g18858, g18862, g18863, g1887, g18885, g18897, g189, g1890, g18900, g18904, g18905, g18906, g18909, g18910, g18912, g18914, g18915, g18916, g18917, g18921, g18923, g18925,
g18927, g18928, g18929, g18930, g18931, g18932, g18933, g18934, g18935, g1894, g18941, g18942, g18945, g18948, g18950, g18951, g18952, g18956, g18959, g18961, g18963, g18971, g18972, g18973, g1898,
g18980, g18982, g18985, g18987, g18989, g18995, g18999, g190, g1900, g19001, g19003, g19004, g19005, g1901, g19013, g19014, g19016, g1902, g19022, g19025, g19026, g19027, g1903, g19030, g19032,
g19035, g19036, g19037, g19038, g19039, g19040, g19041, g19042, g19043, g19044, g19051, g19052, g19054, g19055, g19059, g19064, g19068, g1907, g19071, g19072, g19073, g19075, g19077, g19078, g19079,
g19081, g19082, g19083, g19085, g19087, g19089, g19096, g19098, g191, g19101, g19104, g19105, g19112, g19113, g19117, g19121, g19127, g19129, g19130, g19135, g19136, g19140, g19143, g19144, g19153,
g19156, g19157, g19158, g19160, g19162, g19163, g19165, g19166, g19167, g19175, g19178, g19179, g1918, g19180, g19181, g19182, g19184, g19190, g19193, g19194, g19195, g19199, g192, g19200, g19201,
g19206, g19216, g19218, g19220, g19221, g19222, g19223, g19225, g19228, g19234, g19238, g19240, g19249, g1925, g19250, g19252, g19256, g19258, g19259, g19260, g19261, g19263, g19264, g1927, g19272,
g19280, g19283, g19284, g19286, g19287, g19288, g19289, g19291, g19292, g19297, g19298, g19299, g193, g1930, g19300, g19302, g19303, g19304, g19306, g19310, g19315, g19316, g1932, g19325, g19326,
g1933, g19336, g19343, g19344, g19345, g19346, g19347, g19348, g1935, g19351, g19352, g19354, g19356, g19358, g19359, g1936, g19362, g19363, g19366, g19367, g1937, g19370, g19371, g19372, g19373,
g19374, g19375, g19379, g19386, g19387, g19389, g19391, g19392, g19394, g19400, g19404, g19405, g19407, g19408, g19412, g19415, g19419, g1942, g19420, g19423, g19424, g19429, g19430, g19432, g19434,
g19435, g19438, g1944, g19444, g19446, g19447, g19448, g19449, g1945, g19450, g19453, g19454, g19456, g19460, g19465, g19467, g19468, g19469, g19478, g19480, g19484, g19486, g19487, g19489, g1949,
g19490, g19497, g19498, g19499, g19500, g19501, g19503, g19505, g1951, g19511, g19513, g19516, g19519, g19520, g19522, g19525, g19526, g19527, g19529, g19535, g19536, g19537, g19538, g19541, g19542,
g19543, g19546, g19547, g19554, g19557, g19558, g19559, g1956, g19562, g19563, g19565, g19567, g19577, g19578, g19579, g19583, g19585, g19586, g19592, g19594, g19595, g19596, g19600, g19601, g19602,
g19606, g19607, g19609, g1961, g19611, g19613, g19617, g19619, g1962, g19620, g19622, g19627, g19628, g1963, g19630, g19634, g19638, g19639, g1964, g19641, g19645, g19646, g19648, g19649, g1965,
g19650, g19651, g19661, g19663, g19666, g19668, g19670, g19674, g19675, g19676, g19678, g19680, g19681, g19682, g19684, g19686, g19687, g1969, g19698, g19699, g197, g1970, g19700, g19704, g19708,
g19712, g19713, g19715, g19716, g19721, g19722, g19725, g19728, g19730, g19731, g19735, g19736, g19738, g1974, g19746, g19747, g1975, g19751, g19754, g19755, g19756, g19757, g1976, g19760, g19762,
g19763, g19769, g19773, g19775, g19779, g19783, g19784, g19786, g19787, g19789, g19791, g19792, g19794, g19795, g19796, g19798, g19800, g19802, g19803, g19805, g19806, g19812, g19814, g19817, g19818,
g19819, g19820, g19823, g19826, g19828, g19830, g19831, g19836, g19838, g19839, g19841, g19842, g19845, g19847, g19848, g19849, g1985, g19850, g19851, g19852, g19856, g19858, g19859, g19861, g19863,
g1987, g19876, g19877, g19889, g19893, g199, g1990, g19900, g19902, g19906, g19907, g19910, g19913, g19916, g19917, g19919, g19920, g19924, g19927, g19928, g19929, g19930, g19932, g19933, g19935,
g1994, g19940, g19941, g19942, g19944, g19947, g1995, g19954, g19957, g19966, g19971, g19973, g19974, g19975, g19976, g19977, g19982, g19983, g19984, g19985, g19988, g19989, g1999, g19991, g19995,
g200, g20001, g20003, g20004, g20006, g20009, g20011, g20013, g20014, g20015, g20016, g20017, g20019, g20021, g20024, g20025, g20028, g2003, g20033, g20034, g20035, g20037, g20039, g20047, g20054,
g20055, g20058, g2006, g20061, g20063, g20067, g20070, g20073, g20074, g20075, g20076, g20077, g20078, g2008, g20081, g20082, g20084, g20085, g20087, g20088, g2010, g20101, g20105, g20108, g2011,
g20110, g20113, g20122, g20123, g20127, g20129, g2013, g20133, g20135, g20136, g20137, g20138, g20139, g2014, g20144, g20147, g2015, g20151, g20154, g20158, g20163, g20164, g20165, g20167, g20168,
g20171, g20172, g20173, g20174, g20175, g20176, g20177, g20178, g20181, g20182, g20186, g20189, g2019, g20191, g20194, g20196, g20197, g20198, g20202, g20203, g20211, g20212, g20214, g20216, g20217,
g20218, g20222, g20226, g20227, g20228, g2023, g20233, g20234, g20235, g20239, g20242, g20244, g20247, g20248, g20251, g20253, g20254, g20256, g20259, g20260, g20264, g20265, g20271, g20273, g20276,
g20277, g20278, g2028, g20283, g20285, g20286, g20290, g20291, g20293, g20296, g20297, g2030, g20301, g20307, g20315, g20316, g20317, g20319, g20320, g20324, g20326, g20328, g20332, g20336, g20337,
g20346, g20356, g20363, g20366, g20367, g20368, g20369, g20371, g20375, g2038, g20383, g20390, g20393, g2040, g20404, g20408, g20411, g20412, g20413, g20418, g20419, g20420, g20425, g20426, g20429,
g20431, g20435, g20437, g20438, g20439, g20441, g20442, g20446, g20447, g2045, g20452, g20454, g20456, g2046, g20460, g20461, g20462, g20463, g20464, g20465, g20468, g20472, g20473, g20476, g20477,
g20478, g20479, g20486, g20487, g20489, g20491, g20492, g20494, g20497, g2050, g20504, g20506, g20508, g2051, g20510, g20513, g20514, g20515, g20517, g20518, g2052, g20520, g20521, g20522, g20524,
g2053, g20532, g20534, g20538, g2054, g20541, g20542, g20545, g20547, g2055, g20551, g20555, g20557, g20564, g20567, g20568, g20570, g20574, g20575, g20576, g20577, g2058, g20580, g20582, g2059,
g20590, g20591, g20593, g20596, g20597, g20598, g20599, g2060, g20601, g20602, g20603, g20605, g20606, g20608, g20610, g20611, g20616, g20617, g20618, g20620, g20623, g20625, g20626, g20630, g20634,
g20636, g20639, g2064, g20641, g20643, g20644, g20648, g2065, g20650, g20652, g20655, g20656, g20658, g20659, g2066, g20661, g20665, g20667, g20668, g20670, g20673, g20674, g20677, g20678, g20679,
g20680, g20682, g20684, g20687, g20688, g20689, g20692, g20700, g20702, g20705, g20706, g20708, g20710, g20714, g20717, g20718, g20719, g20721, g20722, g20723, g20727, g20728, g20731, g20732, g20741,
g20742, g20743, g20749, g2075, g20750, g20757, g20758, g20759, g20764, g20766, g20767, g20771, g20774, g20775, g20781, g20782, g20784, g20786, g20790, g20791, g20793, g20794, g20797, g20798, g20800,
g20804, g20806, g20807, g20811, g20814, g20815, g20818, g20823, g20829, g2083, g20834, g20835, g20836, g20838, g20841, g20845, g20847, g2085, g20852, g20853, g20854, g20855, g20856, g20860, g20862,
g20870, g20876, g20878, g20879, g20881, g20882, g20884, g20886, g20887, g20888, g20889, g20892, g20893, g20898, g2090, g20900, g20901, g20904, g20906, g20907, g20910, g20912, g20916, g20920, g20921,
g20922, g20924, g20928, g2093, g20931, g20934, g2094, g20942, g20943, g20947, g20948, g2095, g20956, g20957, g20958, g20961, g20962, g20963, g2097, g20970, g20971, g20973, g20977, g20980, g20985,
g20991, g20996, g21, g21000, g21004, g21008, g21012, g21013, g21017, g21018, g21022, g21026, g21027, g21038, g21039, g21045, g21046, g21047, g21048, g2105, g21050, g21057, g21063, g21065, g21067,
g21068, g2107, g21070, g21076, g21078, g21079, g21080, g21082, g21084, g21089, g21090, g21091, g21095, g21096, g21101, g21102, g21106, g21110, g21112, g21114, g21116, g21119, g2112, g21120, g21121,
g21122, g21123, g21124, g21125, g21129, g21130, g21134, g21135, g2114, g21141, g21142, g21146, g21147, g21155, g21156, g21158, g21163, g21164, g21167, g21168, g21169, g21170, g21172, g21173, g21176,
g21181, g21183, g21184, g21187, g21188, g21189, g21195, g21198, g21199, g21201, g21202, g21203, g21204, g21208, g21209, g21216, g21219, g21220, g21221, g21223, g21225, g21230, g21232, g21235, g21241,
g21242, g21244, g21246, g21248, g21250, g21251, g21252, g21253, g21255, g21256, g21258, g21259, g21263, g21265, g21267, g21268, g21269, g21270, g21278, g21285, g2129, g21291, g21295, g21296, g21298,
g21299, g2130, g21301, g21304, g21309, g21310, g21314, g21322, g21323, g21324, g21325, g21326, g21327, g21328, g21333, g21335, g21336, g21338, g21342, g21344, g21352, g21355, g21356, g21357, g2136,
g21361, g21365, g21366, g21367, g21368, g21370, g21371, g21376, g21377, g2138, g21380, g21385, g21386, g21388, g2139, g21390, g21391, g21395, g2140, g21402, g21406, g21408, g21411, g21412, g21413,
g21415, g21417, g21419, g2142, g21420, g21425, g21429, g21430, g21434, g21436, g21438, g21439, g21440, g21442, g21444, g21448, g21461, g21462, g21464, g21468, g2147, g21474, g21476, g21477, g21478,
g21479, g2148, g21486, g21487, g21492, g21494, g21499, g21501, g21502, g21504, g21509, g21510, g21511, g21512, g21513, g21517, g21519, g21520, g21522, g21524, g21526, g21529, g21531, g21532, g21534,
g21535, g21537, g21538, g21540, g21542, g21547, g21548, g2155, g21551, g21552, g21558, g21559, g2156, g21563, g21564, g21565, g21566, g21568, g2157, g21570, g21577, g2158, g21580, g21582, g21583,
g21584, g21586, g21588, g2159, g21593, g21594, g21599, g2160, g21602, g21603, g21606, g21614, g21616, g21617, g21619, g2162, g21620, g21624, g21625, g2163, g21634, g21635, g21643, g21644, g21645,
g21648, g21656, g21658, g21659, g21661, g21666, g21667, g21669, g2167, g21670, g21674, g21683, g21684, g21692, g21694, g21695, g21696, g21698, g2170, g21701, g21703, g21704, g21705, g21707, g21708,
g21709, g21717, g21721, g21722, g21729, g2173, g21730, g21732, g21738, g21739, g2174, g21742, g21743, g21744, g21749, g21754, g21756, g21758, g21759, g21765, g21767, g21771, g21773, g21775, g21776,
g2178, g21782, g21783, g21784, g21788, g2179, g21791, g21793, g21795, g21798, g21800, g21801, g21802, g21803, g21804, g21812, g21815, g21816, g21818, g21819, g21820, g21821, g21822, g21823, g21824,
g21826, g21829, g2183, g21835, g21838, g21839, g2184, g21840, g21841, g21843, g21847, g2185, g21858, g21860, g21862, g2187, g21871, g21873, g21877, g21879, g21883, g21884, g21887, g21889, g21890,
g21896, g21897, g2191, g21910, g21911, g21912, g21916, g21926, g21927, g21928, g2193, g21932, g21933, g21935, g21937, g21939, g2194, g21944, g21947, g21950, g21951, g21952, g21953, g21954, g21955,
g21956, g21957, g21958, g21959, g2196, g21960, g21961, g21965, g21968, g2197, g21970, g21972, g21974, g21976, g21977, g21978, g21980, g21981, g21985, g21989, g2199, g21991, g21996, g22, g2200,
g22003, g22006, g22012, g22013, g22014, g22016, g22017, g22019, g22020, g22021, g22022, g22028, g2203, g22032, g22033, g22034, g22038, g22039, g2204, g22040, g22041, g22047, g22052, g22055, g22057,
g22059, g22060, g22062, g22071, g22072, g22083, g22084, g22085, g22088, g22092, g22094, g22097, g22100, g2211, g22111, g22112, g22113, g22114, g22118, g2212, g22125, g22127, g22129, g22130, g22131,
g22133, g2214, g22141, g22142, g2215, g22151, g22152, g22155, g22157, g22159, g2216, g22161, g22162, g22165, g22167, g22169, g2217, g22170, g22184, g22187, g22189, g22190, g22192, g22193, g22196,
g22205, g22209, g2221, g22211, g22212, g22214, g22217, g22219, g2222, g22222, g22223, g22226, g22229, g22231, g22233, g22234, g2224, g22240, g22241, g22242, g22244, g22245, g2225, g22255, g22256,
g22257, g2226, g22260, g22268, g22270, g22273, g22276, g22278, g22285, g22290, g22292, g2230, g22300, g22302, g22306, g22307, g22309, g2231, g22311, g22313, g22314, g22316, g22318, g22320, g22322
